Guanine degradation in Drechmeria coniospora

Class: Purine metabolism. Proteins placed by automatic annotation (unreviewed entries).

Sub-pathway: xanthine from guanine
Step 1 of 1: guanine deaminase (EC 3.5.4.3). Genes: DCS_00750 (A0A151GR80)
  guanine + H2O + H(+) = xanthine + NH4(+) [RHEA:14665]
